TCA cycle in Flavobacterium degerlachei DSM 15718
Subsystem of EMBL GEMs Flavobacterium degerlachei DSM 15718, a genome-scale metabolic model of Flavobacterium degerlachei DSM 15718. It holds 3 reactions and 4 genes.
The model file names no subsystems; reactions are grouped by the subsystem or pathway that their identifiers have in BiGG, VMH, KEGG or MetaCyc, so a group may be only a fragment of its pathway.

1. Pyruvate carboxylase, EC 6.4.1.1
   ATP + Bicarbonate + Pyruvate => ADP + H+ + Oxaloacetate + Phosphate  (cytosol)
   Genes: WP_091434183.1

2. Pyruvate dehydrogenase (dihydrolipoamide dehydrogenase) reversible, EC 1.8.1.4
   NAD+ + Dihydrolipoamide => H+ + NADH + Lipoamide  (cytosol)
   Genes: WP_091429379.1 or WP_091430323.1

3. Oxoglutarate dehydrogenase (lipoamide), EC 1.2.4.2
   2-Oxoglutarate + H+ + Lipoamide <=> CO2 + S Succinyldihydrolipoamide  (cytosol)
   Genes: WP_091428392.1

Genes: WP_091428392.1, WP_091434183.1, WP_091429379.1, WP_091430323.1